Fatty acid biosynthesis in Kangiella sediminilitoris

Class: Lipid metabolism. Proteins placed by automatic annotation (unreviewed entries).

Member: enoyl-[acyl-carrier-protein] reductase (NADH) (EC 1.3.1.9); trans-2-enoyl-CoA reductase (NAD(+)) (EC 1.3.1.44). Genes: fabV (KS2013_1834, A0A1B3BCQ9)
  a 2,3-saturated acyl-[ACP] + NAD(+) = a (2E)-enoyl-[ACP] + NADH + H(+) [RHEA:10240]
  a 2,3-saturated acyl-CoA + NAD(+) = a (2E)-enoyl-CoA + NADH + H(+) [RHEA:18177]
Member: beta-ketoacyl-[acyl-carrier-protein] synthase III (EC 2.3.1.180). Genes: fabH (KS2013_582, A0A1B3B977), fabH (KS2013_1085, A0A1B3BAI2)
  malonyl-[ACP] + acetyl-CoA + H(+) = 3-oxobutanoyl-[ACP] + CO2 + CoA [RHEA:12080]
Member: 3-hydroxyacyl-[acyl-carrier-protein] dehydratase (EC 4.2.1.59); trans-2-decenoyl-[acyl-carrier-protein] isomerase (EC 5.3.3.14). Genes: fabA (KS2013_1701, A0A1B3BC72)
  a (3R)-hydroxyacyl-[ACP] = a (2E)-enoyl-[ACP] + H2O [RHEA:13097]
  (3R)-hydroxydecanoyl-[ACP] = (2E)-decenoyl-[ACP] + H2O [RHEA:41860]
  (2E)-decenoyl-[ACP] = (3Z)-decenoyl-[ACP] [RHEA:23568]
Member: 3-oxoacyl-[acyl-carrier-protein] reductase (EC 1.1.1.100). Genes: KS2013_1087 (A0A1B3BAJ4)
  a (3R)-hydroxyacyl-[ACP] + NADP(+) = a 3-oxoacyl-[ACP] + NADPH + H(+) [RHEA:17397]
Member: beta-ketoacyl-[acyl-carrier-protein] synthase I (EC 2.3.1.41). Genes: KS2013_1702 (A0A1B3BCA4)
  a fatty acyl-[ACP] + malonyl-[ACP] + H(+) = a 3-oxoacyl-[ACP] + holo-[ACP] + CO2 [RHEA:22836]
  (3Z)-decenoyl-[ACP] + malonyl-[ACP] + H(+) = 3-oxo-(5Z)-dodecenoyl-[ACP] + holo-[ACP] + CO2 [RHEA:54940]
Member: beta-ketoacyl-[acyl-carrier-protein] synthase I (EC 2.3.1.41); beta-ketoacyl-[acyl-carrier-protein] synthase II (EC 2.3.1.179). Genes: KS2013_1089 (A0A1B3BAI4)
  a fatty acyl-[ACP] + malonyl-[ACP] + H(+) = a 3-oxoacyl-[ACP] + holo-[ACP] + CO2 [RHEA:22836]
  (9Z)-hexadecenoyl-[ACP] + malonyl-[ACP] + H(+) = 3-oxo-(11Z)-octadecenoyl-[ACP] + holo-[ACP] + CO2 [RHEA:55040]
Other members. Genes: acpP (KS2013_1088, A0A1B3BAH8), KS2013_2139 (A0A1B3BDD2), acpP (KS2013_2270, A0A1B3BDR3), KS2013_2284 (A0A1B3BDZ3), KS2013_2281 (A0A1B3BE26)
